Regulon: Carubv10011461m.g targets (part 3 of 4)
Species: Capsella rubella
Database: PlantRegMap
Method: promoter scan with the factor's binding motif, no further support

Genes with the motif in their promoter, continued:
Carubv10014134m.g, Carubv10014135m.g, Carubv10014136m.g, Carubv10014137m.g, Carubv10014139m.g, Carubv10014142m.g, Carubv10014147m.g, Carubv10014150m.g, Carubv10014157m.g, Carubv10014162m.g, Carubv10014167m.g, Carubv10014177m.g, Carubv10014181m.g, Carubv10014182m.g, Carubv10014195m.g, Carubv10014205m.g, Carubv10014209m.g, Carubv10014210m.g, Carubv10014212m.g, Carubv10014214m.g, Carubv10014220m.g, Carubv10014222m.g, Carubv10014226m.g, Carubv10014232m.g, Carubv10014235m.g,
Carubv10014262m.g, Carubv10014281m.g, Carubv10014282m.g, Carubv10014285m.g, Carubv10014289m.g, Carubv10014290m.g, Carubv10014301m.g, Carubv10014315m.g, Carubv10014325m.g, Carubv10014341m.g, Carubv10014343m.g, Carubv10014358m.g, Carubv10014363m.g, Carubv10014376m.g, Carubv10014390m.g, Carubv10014392m.g, Carubv10014393m.g, Carubv10014398m.g, Carubv10014400m.g, Carubv10014402m.g, Carubv10014408m.g, Carubv10014412m.g, Carubv10014415m.g, Carubv10014416m.g, Carubv10014420m.g,
Carubv10014432m.g, Carubv10014435m.g, Carubv10014437m.g, Carubv10014443m.g, Carubv10014444m.g, Carubv10014449m.g, Carubv10014450m.g, Carubv10014451m.g, Carubv10014452m.g, Carubv10014465m.g, Carubv10014469m.g, Carubv10014471m.g, Carubv10014475m.g, Carubv10014477m.g, Carubv10014491m.g, Carubv10014493m.g, Carubv10014495m.g, Carubv10014501m.g, Carubv10014503m.g, Carubv10014506m.g, Carubv10014517m.g, Carubv10014522m.g, Carubv10014530m.g, Carubv10014545m.g, Carubv10014555m.g,
Carubv10014560m.g, Carubv10014563m.g, Carubv10014570m.g, Carubv10014574m.g, Carubv10014576m.g, Carubv10014577m.g, Carubv10014586m.g, Carubv10014587m.g, Carubv10014598m.g, Carubv10014599m.g, Carubv10014610m.g, Carubv10014624m.g, Carubv10014627m.g, Carubv10014630m.g, Carubv10014638m.g, Carubv10014643m.g, Carubv10014647m.g, Carubv10014658m.g, Carubv10014659m.g, Carubv10014660m.g, Carubv10014663m.g, Carubv10014666m.g, Carubv10014668m.g, Carubv10014673m.g, Carubv10014677m.g,
Carubv10014681m.g, Carubv10014684m.g, Carubv10014686m.g, Carubv10014687m.g, Carubv10014688m.g, Carubv10014691m.g, Carubv10014698m.g, Carubv10014699m.g, Carubv10014723m.g, Carubv10014725m.g, Carubv10014729m.g, Carubv10014731m.g, Carubv10014733m.g, Carubv10014734m.g, Carubv10014736m.g, Carubv10014739m.g, Carubv10014742m.g, Carubv10014743m.g, Carubv10014746m.g, Carubv10014752m.g, Carubv10014754m.g, Carubv10014761m.g, Carubv10014762m.g, Carubv10014769m.g, Carubv10014772m.g,
Carubv10014775m.g, Carubv10014779m.g, Carubv10014787m.g, Carubv10014788m.g, Carubv10014801m.g, Carubv10014805m.g, Carubv10014816m.g, Carubv10014828m.g, Carubv10014847m.g, Carubv10014851m.g, Carubv10014869m.g, Carubv10014871m.g, Carubv10014872m.g, Carubv10014875m.g, Carubv10014878m.g, Carubv10014883m.g, Carubv10014884m.g, Carubv10014885m.g, Carubv10014888m.g, Carubv10014906m.g, Carubv10014909m.g, Carubv10014912m.g, Carubv10014913m.g, Carubv10014923m.g, Carubv10014924m.g,
Carubv10014927m.g, Carubv10014938m.g, Carubv10014941m.g, Carubv10014949m.g, Carubv10014956m.g, Carubv10014965m.g, Carubv10014966m.g, Carubv10014967m.g, Carubv10014974m.g, Carubv10014976m.g, Carubv10014978m.g, Carubv10014998m.g, Carubv10015012m.g, Carubv10015024m.g, Carubv10015025m.g, Carubv10015044m.g, Carubv10015060m.g, Carubv10015063m.g, Carubv10015066m.g, Carubv10015079m.g, Carubv10015084m.g, Carubv10015091m.g, Carubv10015098m.g, Carubv10015102m.g, Carubv10015113m.g,
Carubv10015122m.g, Carubv10015141m.g, Carubv10015151m.g, Carubv10015157m.g, Carubv10015160m.g, Carubv10015171m.g, Carubv10015182m.g, Carubv10015188m.g, Carubv10015190m.g, Carubv10015193m.g, Carubv10015197m.g, Carubv10015204m.g, Carubv10015210m.g, Carubv10015213m.g, Carubv10015215m.g, Carubv10015225m.g, Carubv10015229m.g, Carubv10015235m.g, Carubv10015236m.g, Carubv10015251m.g, Carubv10015255m.g, Carubv10015256m.g, Carubv10015261m.g, Carubv10015270m.g, Carubv10015275m.g,
Carubv10015278m.g, Carubv10015283m.g, Carubv10015290m.g, Carubv10015295m.g, Carubv10015296m.g, Carubv10015300m.g, Carubv10015307m.g, Carubv10015312m.g, Carubv10015314m.g, Carubv10015320m.g, Carubv10015327m.g, Carubv10015341m.g, Carubv10015343m.g, Carubv10015346m.g, Carubv10015348m.g, Carubv10015350m.g, Carubv10015355m.g, Carubv10015356m.g, Carubv10015364m.g, Carubv10015376m.g, Carubv10015381m.g, Carubv10015387m.g, Carubv10015389m.g, Carubv10015393m.g, Carubv10015397m.g,
Carubv10015405m.g, Carubv10015411m.g, Carubv10015415m.g, Carubv10015423m.g, Carubv10015427m.g, Carubv10015431m.g, Carubv10015439m.g, Carubv10015442m.g, Carubv10015454m.g, Carubv10015458m.g, Carubv10015469m.g, Carubv10015471m.g, Carubv10015472m.g, Carubv10015473m.g, Carubv10015478m.g, Carubv10015490m.g, Carubv10015492m.g, Carubv10015501m.g, Carubv10015502m.g, Carubv10015505m.g, Carubv10015508m.g, Carubv10015510m.g, Carubv10015512m.g, Carubv10015513m.g, Carubv10015515m.g,
Carubv10015526m.g, Carubv10015528m.g, Carubv10015529m.g, Carubv10015554m.g, Carubv10015558m.g, Carubv10015565m.g, Carubv10015571m.g, Carubv10015574m.g, Carubv10015583m.g, Carubv10015584m.g, Carubv10015585m.g, Carubv10015593m.g, Carubv10015595m.g, Carubv10015598m.g, Carubv10015602m.g, Carubv10015605m.g, Carubv10015612m.g, Carubv10015614m.g, Carubv10015620m.g, Carubv10015623m.g, Carubv10015627m.g, Carubv10015630m.g, Carubv10015636m.g, Carubv10015637m.g, Carubv10015638m.g,
Carubv10015640m.g, Carubv10015653m.g, Carubv10015654m.g, Carubv10015655m.g, Carubv10015658m.g, Carubv10015659m.g, Carubv10015673m.g, Carubv10015675m.g, Carubv10015680m.g, Carubv10015681m.g, Carubv10015683m.g, Carubv10015684m.g, Carubv10015688m.g, Carubv10015693m.g, Carubv10015700m.g, Carubv10015710m.g, Carubv10015715m.g, Carubv10015720m.g, Carubv10015725m.g, Carubv10015738m.g, Carubv10015742m.g, Carubv10015744m.g, Carubv10015748m.g, Carubv10015752m.g, Carubv10015756m.g,
Carubv10015762m.g, Carubv10015763m.g, Carubv10015768m.g, Carubv10015772m.g, Carubv10015774m.g, Carubv10015781m.g, Carubv10015782m.g, Carubv10015783m.g, Carubv10015785m.g, Carubv10015791m.g, Carubv10015792m.g, Carubv10015793m.g, Carubv10015801m.g, Carubv10015802m.g, Carubv10015821m.g, Carubv10015828m.g, Carubv10015829m.g, Carubv10015830m.g, Carubv10015836m.g, Carubv10015855m.g, Carubv10015867m.g, Carubv10015873m.g, Carubv10015875m.g, Carubv10015879m.g, Carubv10015880m.g,
Carubv10015881m.g, Carubv10015883m.g, Carubv10015894m.g, Carubv10015903m.g, Carubv10015904m.g, Carubv10015905m.g, Carubv10015906m.g, Carubv10015909m.g, Carubv10015914m.g, Carubv10015918m.g, Carubv10015930m.g, Carubv10015931m.g, Carubv10015935m.g, Carubv10015940m.g, Carubv10015946m.g, Carubv10015947m.g, Carubv10015959m.g, Carubv10015965m.g, Carubv10015970m.g, Carubv10015974m.g, Carubv10015978m.g, Carubv10015982m.g, Carubv10015989m.g, Carubv10015994m.g, Carubv10015995m.g,
Carubv10015996m.g, Carubv10015998m.g, Carubv10016003m.g, Carubv10016004m.g, Carubv10016010m.g, Carubv10016015m.g, Carubv10016018m.g, Carubv10016026m.g, Carubv10016027m.g, Carubv10016029m.g, Carubv10016037m.g, Carubv10016041m.g, Carubv10016051m.g, Carubv10016056m.g, Carubv10016058m.g, Carubv10016061m.g, Carubv10016063m.g, Carubv10016069m.g, Carubv10016086m.g, Carubv10016090m.g, Carubv10016093m.g, Carubv10016101m.g, Carubv10016107m.g, Carubv10016111m.g, Carubv10016119m.g,
Carubv10016129m.g, Carubv10016137m.g, Carubv10016144m.g, Carubv10016146m.g, Carubv10016171m.g, Carubv10016172m.g, Carubv10016181m.g, Carubv10016184m.g, Carubv10016186m.g, Carubv10016188m.g, Carubv10016193m.g, Carubv10016196m.g, Carubv10016198m.g, Carubv10016203m.g, Carubv10016209m.g, Carubv10016212m.g, Carubv10016215m.g, Carubv10016220m.g, Carubv10016221m.g, Carubv10016222m.g, Carubv10016225m.g, Carubv10016261m.g, Carubv10016263m.g, Carubv10016273m.g, Carubv10016275m.g,
Carubv10016282m.g, Carubv10016297m.g, Carubv10016304m.g, Carubv10016305m.g, Carubv10016307m.g, Carubv10016308m.g, Carubv10016313m.g, Carubv10016323m.g, Carubv10016325m.g, Carubv10016326m.g, Carubv10016335m.g, Carubv10016342m.g, Carubv10016343m.g, Carubv10016362m.g, Carubv10016363m.g, Carubv10016365m.g, Carubv10016368m.g, Carubv10016369m.g, Carubv10016373m.g, Carubv10016382m.g, Carubv10016392m.g, Carubv10016393m.g, Carubv10016396m.g, Carubv10016399m.g, Carubv10016401m.g,
Carubv10016405m.g, Carubv10016406m.g, Carubv10016411m.g, Carubv10016415m.g, Carubv10016418m.g, Carubv10016429m.g, Carubv10016446m.g, Carubv10016450m.g, Carubv10016451m.g, Carubv10016456m.g, Carubv10016457m.g, Carubv10016459m.g, Carubv10016468m.g, Carubv10016473m.g, Carubv10016479m.g, Carubv10016493m.g, Carubv10016527m.g, Carubv10016532m.g, Carubv10016535m.g, Carubv10016550m.g, Carubv10016570m.g, Carubv10016571m.g, Carubv10016576m.g, Carubv10016582m.g, Carubv10016583m.g,
Carubv10016584m.g, Carubv10016589m.g, Carubv10016590m.g, Carubv10016591m.g, Carubv10016592m.g, Carubv10016598m.g, Carubv10016600m.g, Carubv10016601m.g, Carubv10016606m.g, Carubv10016608m.g, Carubv10016612m.g, Carubv10016620m.g, Carubv10016623m.g, Carubv10016624m.g, Carubv10016630m.g, Carubv10016633m.g, Carubv10016642m.g, Carubv10016644m.g, Carubv10016645m.g, Carubv10016648m.g, Carubv10016653m.g, Carubv10016656m.g, Carubv10016661m.g, Carubv10016670m.g, Carubv10016676m.g,
Carubv10016681m.g, Carubv10016689m.g, Carubv10016691m.g, Carubv10016698m.g, Carubv10016704m.g, Carubv10016706m.g, Carubv10016707m.g, Carubv10016719m.g, Carubv10016720m.g, Carubv10016722m.g, Carubv10016740m.g, Carubv10016747m.g, Carubv10016750m.g, Carubv10016764m.g, Carubv10016770m.g, Carubv10016774m.g, Carubv10016783m.g, Carubv10016793m.g, Carubv10016796m.g, Carubv10016803m.g, Carubv10016820m.g, Carubv10016821m.g, Carubv10016827m.g, Carubv10016839m.g, Carubv10016843m.g,
Carubv10016847m.g, Carubv10016852m.g, Carubv10016855m.g, Carubv10016856m.g, Carubv10016865m.g, Carubv10016875m.g, Carubv10016886m.g, Carubv10016894m.g, Carubv10016901m.g, Carubv10016903m.g, Carubv10016907m.g, Carubv10016919m.g, Carubv10016920m.g, Carubv10016924m.g, Carubv10016928m.g, Carubv10016929m.g, Carubv10016932m.g, Carubv10016938m.g, Carubv10016947m.g, Carubv10016961m.g, Carubv10016964m.g, Carubv10016977m.g, Carubv10016984m.g, Carubv10016986m.g, Carubv10016988m.g,
Carubv10016994m.g, Carubv10016998m.g, Carubv10017006m.g, Carubv10017008m.g, Carubv10017009m.g, Carubv10017010m.g, Carubv10017011m.g, Carubv10017024m.g, Carubv10017026m.g, Carubv10017027m.g, Carubv10017032m.g, Carubv10017037m.g, Carubv10017048m.g, Carubv10017049m.g, Carubv10017050m.g, Carubv10017058m.g, Carubv10017064m.g, Carubv10017065m.g, Carubv10017067m.g, Carubv10017071m.g, Carubv10017072m.g, Carubv10017086m.g, Carubv10017094m.g, Carubv10017095m.g, Carubv10017100m.g,
Carubv10017109m.g, Carubv10017111m.g, Carubv10017113m.g, Carubv10017115m.g, Carubv10017118m.g, Carubv10017121m.g, Carubv10017125m.g, Carubv10017127m.g, Carubv10017142m.g, Carubv10017146m.g, Carubv10017149m.g, Carubv10017159m.g, Carubv10017165m.g, Carubv10017167m.g, Carubv10017168m.g, Carubv10017169m.g, Carubv10017171m.g, Carubv10017175m.g, Carubv10017182m.g, Carubv10017184m.g, Carubv10017185m.g, Carubv10017203m.g, Carubv10017216m.g, Carubv10017220m.g, Carubv10017235m.g,
Carubv10017236m.g, Carubv10017238m.g, Carubv10017245m.g, Carubv10017247m.g, Carubv10017248m.g, Carubv10017252m.g, Carubv10017257m.g, Carubv10017261m.g, Carubv10017267m.g, Carubv10017271m.g, Carubv10017278m.g, Carubv10017280m.g, Carubv10017282m.g, Carubv10017287m.g, Carubv10017291m.g, Carubv10017299m.g, Carubv10017302m.g, Carubv10017307m.g, Carubv10017318m.g, Carubv10017320m.g, Carubv10017332m.g, Carubv10017336m.g, Carubv10017341m.g, Carubv10017345m.g, Carubv10017347m.g,
Carubv10017352m.g, Carubv10017355m.g, Carubv10017359m.g, Carubv10017361m.g, Carubv10017362m.g, Carubv10017370m.g, Carubv10017372m.g, Carubv10017375m.g, Carubv10017389m.g, Carubv10017394m.g, Carubv10017397m.g, Carubv10017418m.g, Carubv10017422m.g, Carubv10017436m.g, Carubv10017440m.g, Carubv10017448m.g, Carubv10017457m.g, Carubv10017472m.g, Carubv10017475m.g, Carubv10017489m.g, Carubv10017491m.g, Carubv10017528m.g, Carubv10017532m.g, Carubv10017540m.g, Carubv10017541m.g,
Carubv10017542m.g, Carubv10017546m.g, Carubv10017566m.g, Carubv10017570m.g, Carubv10017598m.g, Carubv10017612m.g, Carubv10017617m.g, Carubv10017620m.g, Carubv10017622m.g, Carubv10017634m.g, Carubv10017638m.g, Carubv10017649m.g, Carubv10017656m.g, Carubv10017660m.g, Carubv10017661m.g, Carubv10017682m.g, Carubv10017685m.g, Carubv10017696m.g, Carubv10017697m.g, Carubv10017708m.g, Carubv10017712m.g, Carubv10017714m.g, Carubv10017723m.g, Carubv10017731m.g, Carubv10017734m.g,
Carubv10017740m.g, Carubv10017742m.g, Carubv10017745m.g, Carubv10017747m.g, Carubv10017757m.g, Carubv10017759m.g, Carubv10017767m.g, Carubv10017780m.g, Carubv10017781m.g, Carubv10017786m.g, Carubv10017797m.g, Carubv10017799m.g, Carubv10017800m.g, Carubv10017806m.g, Carubv10017808m.g, Carubv10017813m.g, Carubv10017816m.g, Carubv10017823m.g, Carubv10017824m.g, Carubv10017828m.g, Carubv10017839m.g, Carubv10017843m.g, Carubv10017846m.g, Carubv10017850m.g, Carubv10017874m.g,
Carubv10017886m.g, Carubv10017903m.g, Carubv10017920m.g, Carubv10017922m.g, Carubv10017939m.g, Carubv10017944m.g, Carubv10017951m.g, Carubv10017953m.g, Carubv10017961m.g, Carubv10017962m.g, Carubv10017963m.g, Carubv10017969m.g, Carubv10017977m.g, Carubv10017979m.g, Carubv10017982m.g, Carubv10017991m.g, Carubv10017997m.g, Carubv10018001m.g, Carubv10018003m.g, Carubv10018005m.g, Carubv10018008m.g, Carubv10018016m.g, Carubv10018020m.g, Carubv10018022m.g, Carubv10018028m.g,
Carubv10018036m.g, Carubv10018037m.g, Carubv10018039m.g, Carubv10018041m.g, Carubv10018048m.g, Carubv10018050m.g, Carubv10018052m.g, Carubv10018060m.g, Carubv10018061m.g, Carubv10018070m.g, Carubv10018071m.g, Carubv10018074m.g, Carubv10018075m.g, Carubv10018076m.g, Carubv10018078m.g, Carubv10018098m.g, Carubv10018111m.g, Carubv10018113m.g, Carubv10018124m.g, Carubv10018128m.g, Carubv10018138m.g, Carubv10018146m.g, Carubv10018152m.g, Carubv10018157m.g, Carubv10018159m.g,
Carubv10018163m.g, Carubv10018173m.g, Carubv10018177m.g, Carubv10018196m.g, Carubv10018198m.g, Carubv10018206m.g, Carubv10018207m.g, Carubv10018225m.g, Carubv10018226m.g, Carubv10018238m.g, Carubv10018246m.g, Carubv10018259m.g, Carubv10018261m.g, Carubv10018265m.g, Carubv10018279m.g, Carubv10018281m.g, Carubv10018282m.g, Carubv10018283m.g, Carubv10018284m.g, Carubv10018287m.g, Carubv10018288m.g, Carubv10018292m.g, Carubv10018296m.g, Carubv10018298m.g, Carubv10018306m.g,
Carubv10018312m.g, Carubv10018325m.g, Carubv10018329m.g, Carubv10018339m.g, Carubv10018345m.g, Carubv10018347m.g, Carubv10018350m.g, Carubv10018362m.g, Carubv10018368m.g, Carubv10018377m.g, Carubv10018396m.g, Carubv10018399m.g, Carubv10018408m.g, Carubv10018409m.g, Carubv10018410m.g, Carubv10018418m.g, Carubv10018420m.g, Carubv10018424m.g, Carubv10018428m.g, Carubv10018438m.g, Carubv10018445m.g, Carubv10018446m.g, Carubv10018453m.g, Carubv10018457m.g, Carubv10018458m.g,
Carubv10018465m.g, Carubv10018477m.g, Carubv10018478m.g, Carubv10018505m.g, Carubv10018507m.g, Carubv10018508m.g, Carubv10018517m.g, Carubv10018520m.g, Carubv10018521m.g, Carubv10018525m.g, Carubv10018534m.g, Carubv10018543m.g, Carubv10018551m.g, Carubv10018552m.g, Carubv10018554m.g, Carubv10018571m.g, Carubv10018572m.g, Carubv10018574m.g, Carubv10018583m.g, Carubv10018585m.g, Carubv10018595m.g, Carubv10018599m.g, Carubv10018603m.g, Carubv10018611m.g, Carubv10018644m.g,
Carubv10018645m.g, Carubv10018653m.g, Carubv10018655m.g, Carubv10018656m.g, Carubv10018691m.g, Carubv10018697m.g, Carubv10018701m.g, Carubv10018702m.g, Carubv10018707m.g, Carubv10018710m.g, Carubv10018712m.g, Carubv10018713m.g, Carubv10018715m.g, Carubv10018717m.g, Carubv10018720m.g, Carubv10018725m.g, Carubv10018726m.g, Carubv10018739m.g, Carubv10018746m.g, Carubv10018748m.g, Carubv10018752m.g, Carubv10018761m.g, Carubv10018772m.g, Carubv10018773m.g, Carubv10018775m.g,
Carubv10018792m.g, Carubv10018796m.g, Carubv10018798m.g, Carubv10018800m.g, Carubv10018802m.g, Carubv10018812m.g, Carubv10018819m.g, Carubv10018822m.g, Carubv10018823m.g, Carubv10018835m.g, Carubv10018854m.g, Carubv10018858m.g, Carubv10018860m.g, Carubv10018863m.g, Carubv10018871m.g, Carubv10018872m.g, Carubv10018877m.g, Carubv10018878m.g, Carubv10018882m.g, Carubv10018888m.g, Carubv10018894m.g, Carubv10018907m.g, Carubv10018911m.g, Carubv10018913m.g, Carubv10018916m.g,
Carubv10018933m.g, Carubv10018938m.g, Carubv10018949m.g, Carubv10018954m.g, Carubv10018956m.g, Carubv10018959m.g, Carubv10018960m.g, Carubv10018983m.g, Carubv10018990m.g, Carubv10018992m.g, Carubv10018996m.g, Carubv10019002m.g, Carubv10019003m.g, Carubv10019005m.g, Carubv10019043m.g, Carubv10019052m.g, Carubv10019053m.g, Carubv10019070m.g, Carubv10019072m.g, Carubv10019075m.g, Carubv10019083m.g, Carubv10019092m.g, Carubv10019097m.g, Carubv10019107m.g, Carubv10019118m.g,
Carubv10019119m.g, Carubv10019143m.g, Carubv10019146m.g, Carubv10019154m.g, Carubv10019161m.g, Carubv10019167m.g, Carubv10019168m.g, Carubv10019169m.g, Carubv10019170m.g, Carubv10019172m.g, Carubv10019182m.g, Carubv10019183m.g, Carubv10019189m.g, Carubv10019192m.g, Carubv10019193m.g, Carubv10019194m.g, Carubv10019201m.g, Carubv10019213m.g, Carubv10019214m.g, Carubv10019220m.g, Carubv10019224m.g, Carubv10019239m.g, Carubv10019244m.g, Carubv10019257m.g, Carubv10019258m.g,
Carubv10019265m.g, Carubv10019281m.g, Carubv10019286m.g, Carubv10019296m.g, Carubv10019300m.g, Carubv10019305m.g, Carubv10019321m.g, Carubv10019324m.g, Carubv10019330m.g, Carubv10019339m.g, Carubv10019349m.g, Carubv10019351m.g, Carubv10019355m.g, Carubv10019356m.g, Carubv10019359m.g, Carubv10019363m.g, Carubv10019369m.g, Carubv10019373m.g, Carubv10019389m.g, Carubv10019393m.g, Carubv10019395m.g, Carubv10019400m.g, Carubv10019424m.g, Carubv10019428m.g, Carubv10019431m.g,
Carubv10019435m.g, Carubv10019445m.g, Carubv10019449m.g, Carubv10019452m.g, Carubv10019455m.g, Carubv10019457m.g, Carubv10019469m.g, Carubv10019471m.g, Carubv10019480m.g, Carubv10019484m.g, Carubv10019489m.g, Carubv10019493m.g, Carubv10019497m.g, Carubv10019499m.g, Carubv10019506m.g, Carubv10019514m.g, Carubv10019515m.g, Carubv10019518m.g, Carubv10019519m.g, Carubv10019520m.g, Carubv10019523m.g, Carubv10019524m.g, Carubv10019526m.g, Carubv10019529m.g, Carubv10019538m.g,
Carubv10019547m.g, Carubv10019548m.g, Carubv10019552m.g, Carubv10019555m.g, Carubv10019563m.g, Carubv10019569m.g, Carubv10019576m.g, Carubv10019593m.g, Carubv10019609m.g, Carubv10019647m.g, Carubv10019649m.g, Carubv10019650m.g, Carubv10019654m.g, Carubv10019655m.g, Carubv10019659m.g, Carubv10019666m.g, Carubv10019668m.g, Carubv10019670m.g, Carubv10019672m.g, Carubv10019677m.g, Carubv10019679m.g, Carubv10019680m.g, Carubv10019681m.g, Carubv10019682m.g, Carubv10019683m.g,
Carubv10019687m.g, Carubv10019688m.g, Carubv10019693m.g, Carubv10019696m.g, Carubv10019698m.g, Carubv10019700m.g, Carubv10019702m.g, Carubv10019705m.g, Carubv10019707m.g, Carubv10019708m.g, Carubv10019709m.g, Carubv10019710m.g, Carubv10019713m.g, Carubv10019718m.g, Carubv10019719m.g, Carubv10019720m.g, Carubv10019722m.g, Carubv10019723m.g, Carubv10019732m.g, Carubv10019733m.g, Carubv10019743m.g, Carubv10019744m.g, Carubv10019751m.g, Carubv10019755m.g, Carubv10019756m.g,
Carubv10019768m.g, Carubv10019769m.g, Carubv10019772m.g, Carubv10019776m.g, Carubv10019781m.g, Carubv10019785m.g, Carubv10019788m.g, Carubv10019789m.g, Carubv10019794m.g, Carubv10019803m.g, Carubv10019805m.g, Carubv10019806m.g, Carubv10019812m.g, Carubv10019819m.g, Carubv10019823m.g, Carubv10019825m.g, Carubv10019828m.g, Carubv10019836m.g, Carubv10019841m.g, Carubv10019844m.g, Carubv10019850m.g, Carubv10019852m.g, Carubv10019857m.g, Carubv10019861m.g, Carubv10019863m.g,
Carubv10019865m.g, Carubv10019869m.g, Carubv10019871m.g, Carubv10019876m.g, Carubv10019880m.g, Carubv10019884m.g, Carubv10019888m.g, Carubv10019892m.g, Carubv10019900m.g, Carubv10019901m.g, Carubv10019905m.g, Carubv10019912m.g, Carubv10019916m.g, Carubv10019918m.g, Carubv10019926m.g, Carubv10019931m.g, Carubv10019935m.g, Carubv10019965m.g, Carubv10019966m.g, Carubv10019969m.g, Carubv10019974m.g, Carubv10019977m.g, Carubv10019989m.g, Carubv10019990m.g, Carubv10019999m.g,
Carubv10020002m.g, Carubv10020004m.g, Carubv10020011m.g, Carubv10020016m.g, Carubv10020024m.g, Carubv10020025m.g, Carubv10020027m.g, Carubv10020033m.g, Carubv10020039m.g, Carubv10020043m.g, Carubv10020046m.g, Carubv10020053m.g, Carubv10020054m.g, Carubv10020081m.g, Carubv10020084m.g, Carubv10020086m.g, Carubv10020087m.g, Carubv10020101m.g, Carubv10020110m.g, Carubv10020114m.g, Carubv10020116m.g, Carubv10020118m.g, Carubv10020121m.g, Carubv10020124m.g, Carubv10020134m.g,
Carubv10020143m.g, Carubv10020145m.g, Carubv10020153m.g, Carubv10020154m.g, Carubv10020163m.g, Carubv10020167m.g, Carubv10020175m.g, Carubv10020177m.g, Carubv10020186m.g, Carubv10020192m.g, Carubv10020202m.g, Carubv10020206m.g, Carubv10020210m.g, Carubv10020216m.g, Carubv10020222m.g, Carubv10020223m.g, Carubv10020228m.g, Carubv10020229m.g, Carubv10020235m.g, Carubv10020238m.g, Carubv10020241m.g, Carubv10020245m.g, Carubv10020259m.g, Carubv10020261m.g, Carubv10020266m.g,
Carubv10020268m.g, Carubv10020274m.g, Carubv10020281m.g, Carubv10020293m.g, Carubv10020300m.g, Carubv10020303m.g, Carubv10020310m.g, Carubv10020318m.g, Carubv10020320m.g, Carubv10020326m.g, Carubv10020330m.g, Carubv10020337m.g, Carubv10020353m.g, Carubv10020358m.g, Carubv10020360m.g, Carubv10020363m.g, Carubv10020369m.g, Carubv10020373m.g, Carubv10020374m.g, Carubv10020378m.g, Carubv10020381m.g, Carubv10020384m.g, Carubv10020390m.g, Carubv10020395m.g, Carubv10020401m.g,
Carubv10020413m.g, Carubv10020424m.g, Carubv10020438m.g, Carubv10020456m.g, Carubv10020457m.g, Carubv10020458m.g, Carubv10020461m.g, Carubv10020464m.g, Carubv10020465m.g, Carubv10020467m.g, Carubv10020468m.g, Carubv10020472m.g, Carubv10020473m.g, Carubv10020481m.g, Carubv10020484m.g, Carubv10020492m.g, Carubv10020494m.g, Carubv10020501m.g, Carubv10020503m.g, Carubv10020510m.g, Carubv10020514m.g, Carubv10020524m.g, Carubv10020534m.g, Carubv10020537m.g, Carubv10020541m.g,
Carubv10020543m.g, Carubv10020556m.g, Carubv10020567m.g, Carubv10020569m.g, Carubv10020582m.g, Carubv10020583m.g, Carubv10020586m.g, Carubv10020589m.g, Carubv10020597m.g, Carubv10020598m.g, Carubv10020625m.g, Carubv10020629m.g, Carubv10020634m.g, Carubv10020636m.g, Carubv10020637m.g, Carubv10020640m.g, Carubv10020650m.g, Carubv10020659m.g, Carubv10020662m.g, Carubv10020664m.g, Carubv10020665m.g, Carubv10020667m.g, Carubv10020676m.g, Carubv10020680m.g, Carubv10020684m.g,
Carubv10020688m.g, Carubv10020696m.g, Carubv10020707m.g, Carubv10020715m.g, Carubv10020717m.g, Carubv10020719m.g, Carubv10020722m.g, Carubv10020726m.g, Carubv10020727m.g, Carubv10020728m.g, Carubv10020735m.g, Carubv10020742m.g, Carubv10020752m.g, Carubv10020757m.g, Carubv10020759m.g, Carubv10020761m.g, Carubv10020765m.g, Carubv10020766m.g, Carubv10020767m.g, Carubv10020770m.g, Carubv10020779m.g, Carubv10020782m.g, Carubv10020785m.g, Carubv10020795m.g, Carubv10020802m.g,
Carubv10020813m.g, Carubv10020822m.g, Carubv10020844m.g, Carubv10020845m.g, Carubv10020852m.g, Carubv10020854m.g, Carubv10020860m.g, Carubv10020864m.g, Carubv10020871m.g, Carubv10020884m.g, Carubv10020886m.g, Carubv10020889m.g, Carubv10020898m.g, Carubv10020906m.g, Carubv10020908m.g, Carubv10020911m.g, Carubv10020917m.g, Carubv10020918m.g, Carubv10020921m.g, Carubv10020937m.g, Carubv10020938m.g, Carubv10020944m.g, Carubv10020945m.g, Carubv10020949m.g, Carubv10020951m.g,
Carubv10020953m.g, Carubv10020962m.g, Carubv10020966m.g, Carubv10020979m.g, Carubv10020983m.g, Carubv10020988m.g, Carubv10020993m.g, Carubv10020997m.g, Carubv10021004m.g, Carubv10021007m.g, Carubv10021009m.g, Carubv10021018m.g, Carubv10021036m.g, Carubv10021037m.g, Carubv10021043m.g, Carubv10021058m.g, Carubv10021062m.g, Carubv10021064m.g, Carubv10021065m.g, Carubv10021070m.g, Carubv10021077m.g, Carubv10021078m.g, Carubv10021082m.g, Carubv10021086m.g, Carubv10021090m.g,
Carubv10021093m.g, Carubv10021095m.g, Carubv10021101m.g, Carubv10021106m.g, Carubv10021108m.g, Carubv10021109m.g, Carubv10021110m.g, Carubv10021111m.g, Carubv10021118m.g, Carubv10021131m.g, Carubv10021135m.g, Carubv10021141m.g, Carubv10021144m.g, Carubv10021147m.g, Carubv10021157m.g, Carubv10021162m.g, Carubv10021164m.g, Carubv10021165m.g, Carubv10021166m.g, Carubv10021169m.g, Carubv10021182m.g, Carubv10021183m.g, Carubv10021189m.g, Carubv10021192m.g, Carubv10021194m.g,
Carubv10021202m.g, Carubv10021210m.g, Carubv10021226m.g, Carubv10021228m.g, Carubv10021229m.g, Carubv10021243m.g, Carubv10021244m.g, Carubv10021246m.g, Carubv10021256m.g, Carubv10021262m.g, Carubv10021267m.g, Carubv10021276m.g, Carubv10021280m.g, Carubv10021285m.g, Carubv10021290m.g, Carubv10021300m.g, Carubv10021314m.g, Carubv10021318m.g, Carubv10021319m.g, Carubv10021323m.g, Carubv10021330m.g, Carubv10021338m.g, Carubv10021345m.g, Carubv10021346m.g, Carubv10021361m.g
